Organism: Capsella grandiflora
Source: CgrandifloraCyc enzyme list, placed on PMN pathways by enzyme name (computationally predicted pathway/genome database)

Reaction steps:
1. D-glucopyranose 6-phosphate <=> α-D-glucopyranose 1-phosphate (EC 5.4.2.2)
   enzyme: phosphoglucomutase, encoded by Cagra.0277s0025, Cagra.0147s0063, Cagra.0147s0073, Cagra.0605s0091, Cagra.6170s0023
2. α-D-glucopyranose 1-phosphate + UTP + H+ <=> UDP-α-D-glucose + diphosphate (EC 2.7.7.64, 2.7.7.9)
   no enzyme is linked to this step in the database

Genes (5): Cagra.0277s0025, Cagra.0147s0063, Cagra.0147s0073, Cagra.0605s0091, Cagra.6170s0023

Pathway name: UDP-α-D-glucose biosynthesis I

Identifier: PWY-7343
Synonyms: UDP-D-glucose biosynthesis
Pathway class: UDP-sugar Biosynthesis
Part of: sucrose biosynthesis I (from photosynthesis)
Evidence in the reference record: experimental

Summary (from the reference record of this pathway):
D-glucose is an extremely abundant monosaccharide that is used as an energy source in most organisms, from bacteria to humans. In humans D-glucose is the key source of energy, through aerobic respiration, but other organisms can also metabolize glucose by anaerobic respiration and fermentation. D-Glucose is also used as a precursor for the synthesis of several important substances, such as cellulose and chitin. Many organisms store glucose as an energy and carbon reserve in the form of polymers such as starch and glycogen. In addition, D-glucose is often added onto certain proteins and lipids through glycosylation, which is often critical for their functioning. The form of D-glucose used in biosynthesis is the activated sugar-nucleotide form, and usually the UDP-derived form UDP-α-D-glucose. This common activated form of glucose participates in a variety of enzymatic reactions in the cell, including the synthesis of many polysaccharaides (such as glycogen, starch, laminarin and cellulose), disaccharides (such as sucrose and α,α-trehalose) and a very large number of β-glucosides. It is also the starting molecule for the synthesis of many modified sugars that participate in the synthesis of surface polysaccharides such as the O-antigens of Gram-negative bacteria and the S-layer of Gram-positive bacteria (see superpathway of UDP-glucose-derived O-antigen building blocks biosynthesis). UDP-α-D-glucose can be converted by the enzyme EC 5.1.3.2, UDP-glucose 4-epimerase into UDP-α-D-galactose, which is a precursor for many polysaccharides on its own. It has been suggested that UDP-D-glucose can also act as an extracellular signaling molecule [PMID 12695547].
